Protein modification > targeting peptide maturation > mitochondrion > preprotein processing peptidase (ICP55)
Solanum tuberosum, MapMan bin assignment (PLAZA 5.0)

Identifier: 18.11.2.3
Parent bin: Protein modification > targeting peptide maturation > mitochondrion

Genes assigned to this bin (1):
- PGSC0003DMG400002792
